# Biotin metabolism - Pseudomonas monsensis
KEGG pathway pmoe00780
Organism: Pseudomonas monsensis (Prokaryotes > Bacteria > other Gammaproteobacteria > Pseudomonas)
Genes are placed on KEGG's reference pathway by orthology. The organism may not use every step.
Class: Metabolism > Metabolism of cofactors and vitamins

Biotin (vitamin H or vitamin B7) is the essential cofactor of biotin-dependent carboxylases, such as pyruvate carboxylase and acetyl-CoA carboxylase. Mammals cannot synthesize biotin, while in bacteria, fungi, and plants it is synthesized from pimelate thioester through different pathways. In E. coli and many organisms, pimelate thioester is derived from malonyl-ACP. The pathway starts with the methylation to malonyl-ACP methyl ester, followed by the fatty acid chain elongation cycle to form pimeloyl-ACP methyl ester, which is then demethylated to form pimeloyl-ACP. Pimeloyl-ACP is converted to biotin through the final four steps in the biotin bicyclic ring assembly, which are conserved among biotin-producing organisms. In B. subtilis, biotin is derived from pimeloyl-ACP formed by oxidative cleavage of long-chain acyl-ACPs. Some bacteria synthesize biotin from pimeloyl-CoA derived from pimelate. Biotin is covalently attached to biotin-dependent carboxylase by biotin protein ligase, also known as holocarboxylase synthase in mammals, to form an active holocarboxylase. After degradation of the biotinylated carboxylase into biocytin, it is further degraded by biotinidase to release free biotin, which is recycled in holocarboxylase synthesis. Biotin is catabolized by beta-oxidation of the valeric acid side chain or oxidation of sulfur in the heterocyclic ring.

Pimeloyl-ACP biosynthesis, BioC-BioH pathway, malonyl-ACP => pimeloyl-ACP (module M00572, complete in this genome):
(1) Malonyl-[acyl-carrier protein] => Malonyl-[acp] methyl ester. S-Adenosyl-L-methionine + Malonyl-[acyl-carrier protein] <=> S-Adenosyl-L-homocysteine + Malonyl-[acp] methyl ester (R09543, EC 2.1.1.197). Catalysed by malonyl-CoA O-methyltransferase: bioC (HV782_026710).
(2) Malonyl-[acp] methyl ester => 3-Ketoglutaryl-[acp] methyl ester. Malonyl-[acp] methyl ester + Malonyl-[acyl-carrier protein] <=> 3-Ketoglutaryl-[acp] methyl ester + CO2 + Acyl-carrier protein (R10115, EC 2.3.1.179, 2.3.1.41). Catalysed by 3-oxoacyl-[acyl-carrier-protein] synthase I: fabB (HV782_021515); 3-oxoacyl-[acyl-carrier-protein] synthase II: HV782_004555, fabF (HV782_020625), fabF (HV782_021190).
(3) 3-Ketoglutaryl-[acp] methyl ester => 3-Hydroxyglutaryl-[acp] methyl ester. 3-Ketoglutaryl-[acp] methyl ester + NADPH + H+ <=> 3-Hydroxyglutaryl-[acp] methyl ester + NADP+ (R10116, EC 1.1.1.100). Catalysed by 3-oxoacyl-[acyl-carrier protein] reductase: HV782_004270, HV782_004570, HV782_009940, HV782_014665, HV782_015045, fabG (HV782_021200), HV782_023050.
(4) 3-Hydroxyglutaryl-[acp] methyl ester => Enoylglutaryl-[acp] methyl ester. 3-Hydroxyglutaryl-[acp] methyl ester <=> Enoylglutaryl-[acp] methyl ester + H2O (R10117, EC 4.2.1.59). Catalysed by 3-hydroxyacyl-[acyl-carrier-protein] dehydratase: fabZ (HV782_006630).
(5) Enoylglutaryl-[acp] methyl ester => Glutaryl-[acp] methyl ester. Enoylglutaryl-[acp] methyl ester + NADPH + H+ <=> Glutaryl-[acp] methyl ester + NADP+ (R10118, EC 1.3.1.10). Catalysed by enoyl-[acyl-carrier protein] reductase I: HV782_017435.
(6) Glutaryl-[acp] methyl ester => 3-Ketopimeloyl-[acp] methyl ester. Glutaryl-[acp] methyl ester + Malonyl-[acyl-carrier protein] <=> 3-Ketopimeloyl-[acp] methyl ester + CO2 + Acyl-carrier protein (R10119, EC 2.3.1.179, 2.3.1.41). Catalysed by 3-oxoacyl-[acyl-carrier-protein] synthase I: fabB; 3-oxoacyl-[acyl-carrier-protein] synthase II: HV782_004555, fabF.
(7) 3-Ketopimeloyl-[acp] methyl ester => 3-Hydroxypimeloyl-[acp] methyl ester. 3-Ketopimeloyl-[acp] methyl ester + NADPH + H+ <=> 3-Hydroxypimeloyl-[acp] methyl ester + NADP+ (R10120, EC 1.1.1.100). Catalysed by 3-oxoacyl-[acyl-carrier protein] reductase: HV782_004270, HV782_004570, HV782_009940, HV782_014665, HV782_015045, fabG, HV782_023050.
(8) 3-Hydroxypimeloyl-[acp] methyl ester => Enoylpimeloyl-[acp] methyl ester. 3-Hydroxypimeloyl-[acp] methyl ester <=> Enoylpimeloyl-[acp] methyl ester + H2O (R10121, EC 4.2.1.59). Catalysed by 3-hydroxyacyl-[acyl-carrier-protein] dehydratase: fabZ.
(9) Enoylpimeloyl-[acp] methyl ester => Pimeloyl-[acyl-carrier protein] methyl ester. Enoylpimeloyl-[acp] methyl ester + NADPH + H+ <=> Pimeloyl-[acyl-carrier protein] methyl ester + NADP+ (R10122, EC 1.3.1.10). Catalysed by enoyl-[acyl-carrier protein] reductase I: HV782_017435.
(10) Pimeloyl-[acyl-carrier protein] methyl ester => Pimeloyl-[acyl-carrier protein]. Pimeloyl-[acyl-carrier protein] methyl ester + H2O <=> Pimeloyl-[acyl-carrier protein] + Methanol (R09725, EC 3.1.1.85). Catalysed by pimeloyl-[acyl-carrier protein] methyl ester esterase: HV782_026715.

Biotin biosynthesis, pimeloyl-ACP/CoA => biotin (module M00123, complete in this genome):
(1) Pimeloyl-[acyl-carrier protein] => 8-Amino-7-oxononanoate. Pimeloyl-[acyl-carrier protein] + L-Alanine <=> 8-Amino-7-oxononanoate + Acyl-carrier protein + CO2 (R10124, EC 2.3.1.47). Catalysed by 8-amino-7-oxononanoate synthase: bioF (HV782_026720).
(2) New starting compound: Pimeloyl-CoA => 8-Amino-7-oxononanoate. Pimeloyl-CoA + L-Alanine <=> 8-Amino-7-oxononanoate + CoA + CO2 (R03210, EC 2.3.1.47). Catalysed by 8-amino-7-oxononanoate synthase: bioF.
(3) 8-Amino-7-oxononanoate => 7,8-Diaminononanoate. S-Adenosyl-L-methionine + 8-Amino-7-oxononanoate <=> S-Adenosyl-4-methylthio-2-oxobutanoate + 7,8-Diaminononanoate (R03231, EC 2.6.1.62). Catalysed by adenosylmethionine---8-amino-7-oxononanoate aminotransferase: HV782_027265.
(4) 7,8-Diaminononanoate => Dethiobiotin. ATP + 7,8-Diaminononanoate + CO2 <=> ADP + Orthophosphate + Dethiobiotin (R03182, EC 6.3.3.3). Catalysed by dethiobiotin synthetase: bioD (HV782_026705).
(5) Dethiobiotin => Biotin. Dethiobiotin + Sulfur donor + 2 S-Adenosyl-L-methionine + 2 e- + 2 H+ <=> Biotin + 2 L-Methionine + 2 5'-Deoxyadenosine (R01078, EC 2.8.1.6). Catalysed by biotin synthase: bioB (HV782_026725).

Further reactions:
  8-Amino-7-(carboxyamino)nonanoate => Dethiobiotin. 8-Amino-7-(carboxyamino)nonanoate + ATP <=> Dethiobiotin + ADP + Orthophosphate (R12934, EC 6.3.3.3). Catalysed by dethiobiotin synthetase: bioD.
  Biotin => Biotinyl-5'-AMP. ATP + Biotin <=> Diphosphate + Biotinyl-5'-AMP (R01074, EC 6.3.4.15). Catalysed by BirA family transcriptional regulator, biotin operon repressor / biotin---[acetyl-CoA-carboxylase] ligase: birA (HV782_026315).
  Biotinyl-5'-AMP => Holo-[carboxylase]. Biotinyl-5'-AMP + Apo-[carboxylase] <=> AMP + Holo-[carboxylase] (R05145, EC 6.3.4.15). Catalysed by BirA family transcriptional regulator, biotin operon repressor / biotin---[acetyl-CoA-carboxylase] ligase: birA.

Modules complete in this genome:
  Biotin biosynthesis, pimeloyl-ACP/CoA => biotin (M00123)
  Pimeloyl-ACP biosynthesis, BioC-BioH pathway, malonyl-ACP => pimeloyl-ACP (M00572)
